Pathway: Nicotinate and nicotinamide metabolism - Klebsiella africana
KEGG pathway kar00760
Organism: Klebsiella africana (Prokaryotes > Bacteria > Enterobacteria > Klebsiella)
The steps and any description are KEGG's general ones. This genome's genes are matched to them by orthology.
Class: Metabolism > Metabolism of cofactors and vitamins

NAD biosynthesis, aspartate => quinolinate => NAD (module M00115, complete in this genome):
1) L-Aspartate => Iminoaspartate. L-Aspartate + Oxygen <=> Iminoaspartate + Hydrogen peroxide (R00481, EC 1.4.3.16). Catalysed by L-aspartate oxidase: nadB (LGL98_06155).
2) Iminoaspartate => Quinolinate. Quinolinate + 2 H2O + Orthophosphate <=> Iminoaspartate + Glycerone phosphate (R04292, EC 2.5.1.72). Catalysed by quinolinate synthase: nadA (LGL98_17490).
3) Quinolinate => Nicotinate D-ribonucleotide. Nicotinate D-ribonucleotide + Diphosphate + CO2 <=> Quinolinate + 5-Phospho-alpha-D-ribose 1-diphosphate (R03348, EC 2.4.2.19). Catalysed by nicotinate-nucleotide pyrophosphorylase (carboxylating): nadC (LGL98_20880).
4) Nicotinate D-ribonucleotide <=> Deamino-NAD+. ATP + Nicotinate D-ribonucleotide <=> Diphosphate + Deamino-NAD+ (R03005, EC 2.7.7.1, 2.7.7.18). Catalysed by nicotinate-nucleotide adenylyltransferase: nadD (LGL98_17940); HTH-type transcriptional regulator, transcriptional repressor of NAD biosynthesis genes: nadR (LGL98_21480).
5) Deamino-NAD+ => NAD+. ATP + Deamino-NAD+ + Ammonia <=> AMP + Diphosphate + NAD+ (R00189, EC 6.3.1.5). Catalysed by NAD+ synthase: nadE (LGL98_14855).

Further reactions:
  Succinate semialdehyde => Succinate. Succinate semialdehyde + NAD+ + H2O <=> Succinate + NADH + H+ (R00713, EC 1.2.1.16, 1.2.1.24). Catalysed by succinate-semialdehyde dehydrogenase / glutarate-semialdehyde dehydrogenase: LGL98_16165, gabD (LGL98_20070), LGL98_21910; succinate-semialdehyde dehydrogenase: sad (LGL98_13005).
  Succinate semialdehyde => Succinate. Succinate semialdehyde + NADP+ + H2O <=> Succinate + NADPH + H+ (R00714, EC 1.2.1.16, 1.2.1.79). Catalysed by succinate-semialdehyde dehydrogenase / glutarate-semialdehyde dehydrogenase: LGL98_16165, gabD, LGL98_21910; succinate-semialdehyde dehydrogenase: sad.
  Nicotinate D-ribonucleotide <=> Nicotinate. Nicotinate D-ribonucleotide + Diphosphate + ADP + Orthophosphate <=> Nicotinate + 5-Phospho-alpha-D-ribose 1-diphosphate + ATP + H2O + H+ (R01724, EC 6.3.4.21). Catalysed by nicotinate phosphoribosyltransferase: pncB (LGL98_16460).
  Nicotinate D-ribonucleotide => Nicotinate D-ribonucleoside. Nicotinate D-ribonucleotide + H2O <=> Nicotinate D-ribonucleoside + Orthophosphate (R03346, EC 3.1.3.5). Catalysed by 5'-nucleotidase: LGL98_17815; 5'/3'-nucleotidase: surE (LGL98_05145); 5'-nucleotidase / UDP-sugar diphosphatase: ushA (LGL98_19030).
  Nicotinate D-ribonucleoside <=> Nicotinate. Nicotinate D-ribonucleoside + Orthophosphate <=> Nicotinate + alpha-D-Ribose 1-phosphate + H+ (R02295, EC 2.4.2.1). Catalysed by purine-nucleoside phosphorylase: deoD (LGL98_21505).
  Deamino-NAD+ => Nicotinate D-ribonucleotide. Deamino-NAD+ + H2O <=> AMP + Nicotinate D-ribonucleotide (R03004, EC 3.6.1.22, 3.6.1.9). Catalysed by NAD+ diphosphatase: nudC (LGL98_23780); nucleoside triphosphate diphosphatase: mazG (LGL98_04950).
  Nicotinamide => Nicotinate. Nicotinamide + H2O <=> Nicotinate + Ammonia (R01268, EC 3.5.1.19). Catalysed by nicotinamidase/pyrazinamidase: pncA (LGL98_14985).
  NAD+ => Nicotinamide D-ribonucleotide. NAD+ + H2O <=> AMP + Nicotinamide D-ribonucleotide (R00103, EC 3.6.1.22, 3.6.1.9). Catalysed by NAD+ diphosphatase: nudC; nucleoside triphosphate diphosphatase: mazG.
  Nicotinamide D-ribonucleotide <=> NAD+. ATP + Nicotinamide D-ribonucleotide <=> Diphosphate + NAD+ (R00137, EC 2.7.7.1, 2.7.7.18). Catalysed by nicotinate-nucleotide adenylyltransferase: nadD; HTH-type transcriptional regulator, transcriptional repressor of NAD biosynthesis genes: nadR.
  NAD+ => NADP+. ATP + NAD+ <=> ADP + NADP+ (R00104, EC 2.7.1.23). Catalysed by NAD+ kinase: nadK (LGL98_05960).
  NAD+ <=> NADP+. NADPH + NAD+ <=> NADP+ + NADH (R00112, EC 1.6.1.1). Catalysed by NAD(P) transhydrogenase: sthA (LGL98_24420).
  NAD+ => Nicotinamide. NAD+ + Histone N6-acetyl-L-lysine + H2O <=> Nicotinamide + Histone-L-lysine + O-Acetyl-ADP-ribose + H+ (R10633, EC 2.3.1.286). Catalysed by NAD-dependent protein deacetylase/lipoamidase: cobB (LGL98_15635).
  NAD+ => Nicotinamide. NAD+ + Protein N6-acetyl-L-lysine + H2O <=> Nicotinamide + Protein lysine + O-Acetyl-ADP-ribose + H+ (R10634, EC 2.3.1.286). Catalysed by NAD-dependent protein deacetylase/lipoamidase: cobB.
  NAD+ <=> NADP+. NADPH + NAD+ + H+ <=> NADP+ + NADH + H+ (R13176, EC 7.1.1.1). Catalysed by proton-translocating NAD(P)+ transhydrogenase subunit alpha: pntA (LGL98_12580), pntA (LGL98_13660); proton-translocating NAD(P)+ transhydrogenase subunit beta: pntB (LGL98_12585), pntB (LGL98_13655).
  Nicotinamide D-ribonucleotide => Nicotinate D-ribonucleotide. Nicotinamide D-ribonucleotide + H2O <=> Nicotinate D-ribonucleotide + Ammonia (R02322, EC 3.5.1.42). Catalysed by nicotinamide-nucleotide amidase: pncC (LGL98_05575).
  Nicotinamide D-ribonucleotide => Nicotinamide-beta-riboside. Nicotinamide D-ribonucleotide + H2O <=> Nicotinamide-beta-riboside + Orthophosphate (R02323, EC 3.1.3.5). Catalysed by 5'-nucleotidase: LGL98_17815; 5'/3'-nucleotidase: surE; 5'-nucleotidase / UDP-sugar diphosphatase: ushA.
  Nicotinamide-beta-riboside <=> Nicotinamide. Nicotinamide-beta-riboside + Orthophosphate <=> Nicotinamide + alpha-D-Ribose 1-phosphate (R02294, EC 2.4.2.1). Catalysed by purine-nucleoside phosphorylase: deoD.
  Nicotinamide-beta-riboside => Nicotinamide D-ribonucleotide. ATP + Nicotinamide-beta-riboside <=> ADP + Nicotinamide D-ribonucleotide (R02324, EC 2.7.1.22). Catalysed by HTH-type transcriptional regulator, transcriptional repressor of NAD biosynthesis genes: nadR.

Modules complete in this genome:
  NAD biosynthesis, aspartate => quinolinate => NAD (M00115)
